A KEGG organism pathway
Organism: Citrobacter enshiensis (Prokaryotes > Bacteria > Enterobacteria > Citrobacter)
Genes are placed on KEGG's reference pathway by orthology. The organism may not use every step.

Interactions and regulation (reference wiring, genes placed by orthology)
* Sulfate/Thiosulfate is linked to the complex of cysA + cysW + cysT + cysP (relation type not given).
* Orthophosphate is linked to P2W74_23345 [pstB] (relation type not given).
* L-Lysine/L-Arginine/L-Ornithine is linked to the complex of argT + P2W74_07280 [hisQ] + hisM + hisP (relation type not given).
* L-Glutamine is linked to the complex of glnQ + glnP + glnH (relation type not given).
* Orthophosphoric monoester is linked to the complex of phnC + phnE + phnD (relation type not given).
* L-Histidine is linked to the complex of hisP + P2W74_07280 [hisQ] + hisM + hisJ (relation type not given).
* Taurine is linked to the complex of tauB + tauC + tauA (relation type not given).
* Alkanesulfonate is linked to the complex of ssuB + ssuC + P2W74_14785 [ssuA] (relation type not given).
* L-Arginine is linked to the complex of artP + artQ + artM + artJ (relation type not given).
* L-Glutamate/L-Aspartate is linked to the complex of gltL + gltJ + gltK + P2W74_16255 [gltI] (relation type not given).
* Spermidine/Putrescine is linked to the complex of potB + potC (relation type not given).
* Thiamine is linked to the complex of thiQ + thiP + thiB (relation type not given).
* Fe3+ is linked to the complex of fbpC/P2W74_16810 [afuC]/P2W74_17465 [afuC] + P2W74_16805 [afuB]/P2W74_17460 [afuB]/P2W74_17715 [afuB] + P2W74_16800 [afuA]/P2W74_17455 [afuA]/P2W74_17710 [afuA] (relation type not given).
* Molybdate is linked to the complex of modF + modC + modB + modA/P2W74_03580 [modA] (relation type not given).
* L-Cystine is linked to yecC (relation type not given).
* L-Amino acid is linked to the complex of P2W74_02045 [aapP] + P2W74_02050 [aapM] + P2W74_02055 [aapQ] + P2W74_02060 [aapJ] (relation type not given).
* Putrescine is linked to the complex of potI + potG + potF + potH (relation type not given).
* Maltose/Maltodextrin is linked to the complex of malK/P2W74_11340 [msmX] + malG + malF + malE (relation type not given).
* Betaine/Choline/L-Proline is linked to the complex of proV + proW + proX (relation type not given).
* Betaine/Choline/L-Proline is linked to the complex of P2W74_08075 [opuA] + P2W74_08070 [opuBD]/P2W74_08080 [opuBD] + P2W74_08065 [opuC] (relation type not given).
* Galactose oligosaccharide/Cyclomaltodextrin/Maltodextrin is linked to malK/P2W74_11340 [msmX] (relation type not given).
* L-Valine/L-Leucine/L-Isoleucine is linked to the complex of livF + livG + livM + livH/P2W74_09715 [livH] + livJ/livK/P2W74_09720 [livK] (relation type not given).
* Melibiose/Raffinose/Isomaltotriose is linked to P2W74_11340 [msmX] (relation type not given).
* Mannitol/D-Sorbitol is linked to malK/P2W74_11340 [msmX] (relation type not given).
* D-Methionine is linked to the complex of P2W74_13005 [metN] + P2W74_13000 [metI]/P2W74_18555 [metI] + nlpA/P2W74_12995 [metQ] (relation type not given).
* Sucrose/Maltose/alpha,alpha-Trehalose is linked to P2W74_11340 [msmX] (relation type not given).
* Oligopeptide is linked to the complex of oppF + oppD + oppC + oppB + oppA/P2W74_11385 [oppA]/P2W74_14645 [oppA] (relation type not given).
* Dipeptide/Heme/5-Aminolevulinate is linked to the complex of dppF + dppD + dppC + dppB + P2W74_00800 [dppA]/P2W74_11910 [dppA] (relation type not given).
* alpha,alpha-Trehalose/Maltose is linked to malK (relation type not given).
* Glutathione is linked to the complex of gsiA + gsiD + gsiC + gsiB (relation type not given).
* Nickel(2+) is linked to the complex of nikE + nikD + nikC + nikB + nikA (relation type not given).
* Cellobiose is linked to P2W74_11340 [msmX] (relation type not given).
* alpha-1,5-L-Arabinobiose/alpha-1,5-L-Arabinotriose/alpha-1,5-L-Arabinotetraose is linked to P2W74_11340 [msmX] (relation type not given).
* Chitobiose is linked to P2W74_11340 [msmX] (relation type not given).
* Phospholipid is linked to the complex of mlaF + mlaE + mlaC + mlaD + mlaB (relation type not given).
* D-Glucose/D-Mannose is linked to P2W74_11340 [msmX] (relation type not given).
* Methyl beta-D-galactoside is linked to the complex of mglA + mglC + mglB (relation type not given).
* D-Xylose is linked to the complex of P2W74_00685 [xylG] + xylH + xylF (relation type not given).
* AI-2/D-Ribose/D-Xylose is linked to the complex of gguA/P2W74_20945 [rbsA]/P2W74_21250 [rbsA] + P2W74_04525 [rbsC]/P2W74_20960 [rbsC]/P2W74_21255 [rbsC] + P2W74_04530 [rbsB]/P2W74_20965 [rbsB]/P2W74_21260 [rbsB] (relation type not given).
* D-Galactofuranose is linked to the complex of ytfQ + P2W74_20480 [ytfR] + yjfF/P2W74_20475 [ytfT] (relation type not given).
* sn-Glycerol 3-phosphate is linked to the complex of P2W74_01245 [ugpC] + ugpE + ugpA + ugpB (relation type not given).

Genes
* cysP (P2W74_06795): thiosulfate/sulfate ABC transporter substrate-binding protein CysP [K02048]
* sbp (P2W74_22195): sulfate/thiosulfate ABC transporter substrate-binding protein Sbp [K23163]
* cysT (P2W74_06800): sulfate/thiosulfate ABC transporter permease CysT [K02046]
* cysW (P2W74_06805): sulfate/thiosulfate ABC transporter permease CysW [K02047]
* cysA (P2W74_06810): sulfate/thiosulfate ABC transporter ATP-binding protein CysA [K02045; EC 7.3.2.3]
* tauA (P2W74_17690): taurine ABC transporter substrate-binding protein [K15551]
* tauC (P2W74_17680): taurine ABC transporter permease TauC [K15552]
* tauB (P2W74_17685): taurine ABC transporter ATP-binding subunit [K10831; EC 7.6.2.7]
* P2W74_14785: sulfonate ABC transporter substrate-binding protein [K15553]
* ssuC (P2W74_14795): aliphatic sulfonate ABC transporter permease SsuC [K15554]
* ssuB (P2W74_14800): aliphatic sulfonates ABC transporter ATP-binding protein [K15555; EC 7.6.2.14]
* P2W74_03580: molybdate ABC transporter substrate-binding protein [K02020]
* modA (P2W74_15750): molybdate ABC transporter substrate-binding protein [K02020]
* modB (P2W74_15745): molybdate ABC transporter permease subunit [K02018]
* modC (P2W74_15740): molybdenum ABC transporter ATP-binding protein ModC [K02017; EC 7.3.2.5]
* modF (P2W74_15765): molybdate ABC transporter ATP-binding protein ModF [K05776]
* P2W74_16800: ABC transporter substrate-binding protein [K02012]
* P2W74_17455: extracellular solute-binding protein [K02012]
* P2W74_17710: ABC transporter substrate-binding protein [K02012]
* P2W74_16805: iron ABC transporter permease [K02011]
* P2W74_17460: iron ABC transporter permease [K02011]
* P2W74_17715: iron ABC transporter permease [K02011]
* P2W74_16810: ABC transporter ATP-binding protein [K02010; EC 7.2.2.7]
* P2W74_17465: ABC transporter ATP-binding protein [K02010; EC 7.2.2.7]
* fbpC (P2W74_17720): ferric ABC transporter ATP-binding protein [K02010; EC 7.2.2.7]
* thiB (P2W74_19195): thiamine ABC transporter substrate binding subunit [K02064]
* thiP (P2W74_19200): thiamine/thiamine pyrophosphate ABC transporter permease ThiP [K02063]
* thiQ (P2W74_19205): thiamine ABC transporter ATP-binding protein ThiQ [K02062; EC 7.6.2.15]
* potC (P2W74_10155): spermidine/putrescine ABC transporter permease PotC [K11070]
* potB (P2W74_10170): spermidine/putrescine ABC transporter permease PotB [K11071]
* potF (P2W74_15250): spermidine/putrescine ABC transporter substrate-binding protein PotF [K11073]
* potI (P2W74_15235): putrescine ABC transporter permease PotI [K11074]
* potH (P2W74_15240): putrescine ABC transporter permease PotH [K11075]
* potG (P2W74_15245): putrescine ABC transporter ATP-binding subunit PotG [K11076; EC 7.6.2.16]
* proX (P2W74_05200): glycine betaine/L-proline ABC transporter substrate-binding protein ProX [K02002]
* proW (P2W74_05205): glycine betaine/L-proline ABC transporter permease ProW [K02001]
* proV (P2W74_05210): glycine betaine/L-proline ABC transporter ATP-binding protein ProV [K02000; EC 7.6.2.9]
* P2W74_08065: ABC transporter substrate-binding protein [K05845]
* P2W74_08070: ABC transporter permease [K05846]
* P2W74_08080: ABC transporter permease [K05846]
* P2W74_08075: ABC transporter ATP-binding protein [K05847; EC 7.6.2.9]
* malE (P2W74_21575): maltose/maltodextrin ABC transporter substrate-binding protein MalE [K10108]
* malF (P2W74_21580): maltose ABC transporter permease MalF [K10109]
* malG (P2W74_21585): maltose ABC transporter permease MalG [K10110]
* malK (P2W74_21570): maltose/maltodextrin ABC transporter ATP-binding protein MalK [K10111; EC 7.5.2.-]
* P2W74_11340: ABC transporter ATP-binding protein [K10112; EC 7.5.2.-]
* mlaC (P2W74_02435): phospholipid-binding protein MlaC [K07323]
* mlaD (P2W74_02430): outer membrane lipid asymmetry maintenance protein MlaD [K02067]
* mlaE (P2W74_02425): lipid asymmetry maintenance ABC transporter permease subunit MlaE [K02066]
* mlaB (P2W74_02440): lipid asymmetry maintenance protein MlaB [K07122]
* mlaF (P2W74_02420): phospholipid ABC transporter ATP-binding protein MlaF [K02065]
* P2W74_04530: ABC transporter substrate-binding protein [K10439]
* P2W74_20965: substrate-binding domain-containing protein [K10439]
* P2W74_21260: ABC transporter substrate-binding protein [K10439]
* P2W74_04525: ABC transporter permease [K10440]
* P2W74_20960: ABC transporter permease [K10440]
* P2W74_21255: ribose ABC transporter permease [K10440]
* gguA (P2W74_04520): sugar ABC transporter ATP-binding protein [K10441; EC 7.5.2.7]
* P2W74_20945: sugar ABC transporter ATP-binding protein [K10441; EC 7.5.2.7]
* P2W74_21250: sugar ABC transporter ATP-binding protein [K10441; EC 7.5.2.7]
* ytfQ (P2W74_20485): galactofuranose ABC transporter substrate-binding protein YtfQ [K23508]
* yjfF (P2W74_20470): sugar ABC transporter permease YjfF [K23509]
* P2W74_20475: ABC transporter permease [K23509]
* P2W74_20480: sugar ABC transporter ATP-binding protein [K10820; EC 7.5.2.9]
* mglB (P2W74_07975): galactose/glucose ABC transporter substrate-binding protein MglB [K10540]
* mglC (P2W74_07985): galactose/methyl galactoside ABC transporter permease MglC [K10541]
* mglA (P2W74_07980): galactose/methyl galactoside ABC transporter ATP-binding protein MglA [K10542; EC 7.5.2.11]
* xylF (P2W74_00690): D-xylose ABC transporter substrate-binding protein [K10543]
* xylH (P2W74_00680): xylose ABC transporter permease XylH [K10544]
* P2W74_00685: xylose ABC transporter ATP-binding protein [K10545; EC 7.5.2.10]
* ugpB (P2W74_01230): sn-glycerol-3-phosphate ABC transporter substrate-binding protein UgpB [K05813]
* ugpA (P2W74_01235): sn-glycerol-3-phosphate ABC transporter permease UgpA [K05814]
* ugpE (P2W74_01240): sn-glycerol-3-phosphate ABC transporter permease UgpE [K05815]
* P2W74_01245: sn-glycerol-3-phosphate import ATP-binding protein UgpC [K05816; EC 7.6.2.10]
* P2W74_23345: ATP-binding cassette domain-containing protein [K02036; EC 7.3.2.1]
* phnD (P2W74_21165): phosphonate ABC transporter substrate-binding protein [K02044]
* phnE (P2W74_21170): phosphonate ABC transporter, permease protein PhnE [K02042]
* phnC (P2W74_21160): phosphonate ABC transporter ATP-binding protein [K02041; EC 7.3.2.2]
* argT (P2W74_07270): lysine/arginine/ornithine ABC transporter substrate-binding protein ArgT [K10013]
* hisM (P2W74_07285): histidine ABC transporter permease HisM [K10015]
* P2W74_07280: histidine ABC transporter permease HisQ [K10016]
* hisP (P2W74_07290): histidine ABC transporter ATP-binding protein HisP [K10017; EC 7.4.2.1]
* hisJ (P2W74_07275): histidine ABC transporter substrate-binding protein HisJ [K10014]
* glnH (P2W74_15515): glutamine ABC transporter substrate-binding protein GlnH [K10036]
* glnP (P2W74_15520): glutamine ABC transporter permease GlnP [K10037]
* glnQ (P2W74_15525): glutamine ABC transporter ATP-binding protein GlnQ [K10038; EC 7.4.2.1]
* artJ (P2W74_15220): ABC transporter substrate-binding protein ArtJ [K09996]
* artJ (P2W74_15205): arginine ABC transporter substrate-binding protein [K09997]
* artM (P2W74_15215): arginine ABC transporter permease ArtM [K09998]
* artQ (P2W74_15210): arginine ABC transporter permease ArtQ [K09999]
* artP (P2W74_15200): arginine ABC transporter ATP-binding protein ArtP [K10000; EC 7.4.2.1]
* P2W74_16255: amino acid ABC transporter substrate-binding protein [K10001]
* gltK (P2W74_16265): glutamate/aspartate ABC transporter permease GltK [K10002]
* gltJ (P2W74_16260): glutamate/aspartate ABC transporter permease GltJ [K10003]
* gltL (P2W74_16270): glutamate/aspartate ABC transporter ATP-binding protein GltL [K10004; EC 7.4.2.1]
* P2W74_02060: amino acid ABC transporter substrate-binding protein [K09969]
* P2W74_02055: amino acid ABC transporter permease [K09970]
* P2W74_02050: amino acid ABC transporter permease [K09971]
* P2W74_02045: amino acid ABC transporter ATP-binding protein [K09972; EC 7.4.2.1]
* yecC (P2W74_09540): L-cystine ABC transporter ATP-binding protein YecC [K10010; EC 7.4.2.1]
* livJ (P2W74_01185): branched chain amino acid ABC transporter substrate-binding protein LivJ [K01999]
* livK (P2W74_01205): high-affinity branched-chain amino acid ABC transporter substrate-binding protein LivK [K01999]
* P2W74_09720: branched-chain amino acid ABC transporter substrate-binding protein [K01999]
* livH (P2W74_01210): high-affinity branched-chain amino acid ABC transporter permease LivH [K01997]
* P2W74_09715: branched-chain amino acid ABC transporter permease LivH [K01997]
* livM (P2W74_01215): branched chain amino acid ABC transporter permease LivM [K01998]
* livG (P2W74_01220): high-affinity branched-chain amino acid ABC transporter ATP-binding protein LivG [K01995]
* livF (P2W74_01225): high-affinity branched-chain amino acid ABC transporter ATP-binding protein LivF [K01996]
* nlpA (P2W74_00245): lipoprotein NlpA [K02073]
* P2W74_12995: MetQ/NlpA family ABC transporter substrate-binding protein [K02073]
* P2W74_13000: ABC transporter permease [K02072]
* P2W74_18555: methionine ABC transporter permease MetI [K02072]
* P2W74_13005: ATP-binding cassette domain-containing protein [K02071]
* oppA (P2W74_10650): oligopeptide ABC transporter substrate-binding protein OppA [K15580]
* P2W74_11385: peptide ABC transporter substrate-binding protein [K15580]
* P2W74_14645: ABC transporter substrate-binding protein [K15580]
* oppB (P2W74_10655): oligopeptide ABC transporter permease OppB [K15581]
* oppC (P2W74_10660): oligopeptide ABC transporter permease OppC [K15582]
* oppD (P2W74_10665): murein tripeptide/oligopeptide ABC transporter ATP-binding protein OppD [K15583]
* oppF (P2W74_10670): murein tripeptide/oligopeptide ABC transporter ATP-binding protein OppF [K10823]
* P2W74_00800: ABC transporter substrate-binding protein [K12368]
* P2W74_11910: ABC transporter substrate-binding protein [K12368]
* dppB (P2W74_00805): dipeptide ABC transporter permease DppB [K12369]
* dppC (P2W74_00810): dipeptide ABC transporter permease DppC [K12370]
* dppD (P2W74_00815): dipeptide ABC transporter ATP-binding protein [K12371]
* dppF (P2W74_00820): dipeptide ABC transporter ATP-binding subunit DppF [K12372]
* sapA (P2W74_11265): peptide ABC transporter substrate-binding protein SapA [K19226]
* sapB (P2W74_11260): peptide ABC transporter permease SapB [K19227]
* sapC (P2W74_11255): peptide ABC transporter permease SapC [K19228]
* sapD (P2W74_11250): peptide ABC transporter ATP-binding protein SapD [K19229]
* sapF (P2W74_11245): peptide ABC transporter ATP-binding protein SapF [K19230]
* nikA (P2W74_01095): nickel ABC transporter substrate-binding protein [K15584]
* nikB (P2W74_01090): nickel ABC transporter permease subunit NikB [K15585]
* nikC (P2W74_01085): nickel ABC transporter permease subunit NikC [K15586]
* nikD (P2W74_01080): nickel import ATP-binding protein NikD [K15587; EC 7.2.2.11]
* nikE (P2W74_01075): nickel import ATP-binding protein NikE [K10824; EC 7.2.2.11]
* gsiB (P2W74_15400): glutathione ABC transporter substrate-binding protein GsiB [K13889]
* gsiC (P2W74_15395): glutathione ABC transporter permease GsiC [K13890]
* gsiD (P2W74_15390): glutathione ABC transporter permease GsiD [K13891]
* gsiA (P2W74_15405): glutathione ABC transporter ATP-binding protein GsiA [K13892]
* P2W74_07855: extracellular solute-binding protein [K13893]

Name of this pathway: ABC transporters - Citrobacter enshiensis
KEGG pathway cens02010
Class: Environmental Information Processing > Membrane transport

The ATP-binding cassette (ABC) transporters form one of the largest known protein families, and are widespread in bacteria, archaea, and eukaryotes. They couple ATP hydrolysis to active transport of a wide variety of substrates such as ions, sugars, lipids, sterols, peptides, proteins, and drugs. The structure of a prokaryotic ABC transporter usually consists of three components; typically two integral membrane proteins each having six transmembrane segments, two peripheral proteins that bind and hydrolyze ATP, and a periplasmic (or lipoprotein) substrate-binding protein. Many of the genes for the three components form operons as in fact observed in many bacterial and archaeal genomes. On the other hand, in a typical eukaryotic ABC transporter, the membrane spanning protein and the ATP-binding protein are fused, forming a multi-domain protein with the membrane-spanning domain (MSD) and the nucleotide-binding domain (NBD).
